A KEGG organism pathway
Organism: Dyella jiangningensis (Prokaryotes > Bacteria > other Gammaproteobacteria > Dyella)
Derived from the reference map by orthology, which does not show that the pathway is active here.

[Genes]
* rpoB (CH75_14530): DNA-directed RNA polymerase subunit beta [K03043; EC 2.7.7.6]
* CH75_14525: DNA-directed RNA polymerase subunit beta' [K03046; EC 2.7.7.6]
* CH75_14375: DNA-directed RNA polymerase subunit alpha [K03040; EC 2.7.7.6]
* CH75_00115: DNA-directed RNA polymerase subunit omega [K03060; EC 2.7.7.6]
* CH75_23200: DNA-directed RNA polymerase subunit omega [K03060; EC 2.7.7.6]

The pathway described above: RNA polymerase - Dyella jiangningensis
KEGG pathway dji03020
Class: Genetic Information Processing > Transcription
